Organism: Mus musculus (translated from human by orthology)
Evidence: text mining, prediction, high-throughput screens or automatic expansion of pathway diagrams; not curated as such by hand

Text-mined or predicted regulation:
Gli2 (Transcription activator GLI2) represses transcription of [this gene product] [TFactS, DoRothEA confidence D; PMID 14691458]
Jun (Transcription factor Jun) represses transcription of [this gene product] [ExTRI, GEREDB, RegNetwork, TRED, DoRothEA confidence D; PMID 9129155]
Klf4 (Krueppel-like factor 4) induces transcription of [this gene product] [GEREDB; PMID 14647409]
Transcription factors without a cited paper, each regulates transcription of [this gene product]: Ctcf, Foxa1, Gata2, Gata3, Runx1, Tal1, Tfap2c [PAZAR, DoRothEA confidence D]; Fos [JASPAR, PAZAR, DoRothEA confidence C]; Nfkb1, Pou2f1 [RegNetwork, TRED, DoRothEA confidence D]
Transcription factors without a cited paper, each induces transcription of [this gene product]: Sp1 [TFactS, TRRD, DoRothEA confidence D]

Target: Sprr2d
Identifier: O70555
Protein name: Small proline-rich protein 2D